Organism: Mus musculus (translated from human by orthology)
Evidence: text mining, prediction, high-throughput screens or automatic expansion of pathway diagrams; not curated as such by hand

Text-mined or predicted regulation:
1. Transcription factors without a cited paper, each regulates transcription of [this gene product]: Cebpa, E2f4, Egr1, Ets1, Fos, Foxa1, Foxp1, Gata2, Gata3, Hnf4a, Prdm14, Spi1, Stat1, Tal1, Tfap2c [PAZAR, DoRothEA confidence D]; Ctcf [ENCODE-proximal, PAZAR, DoRothEA confidence D]; Elf3, Mafb [ReMap, DoRothEA confidence D]; Rad21, Smc3 [ENCODE-proximal]

Target: Tnfrsf21
Identifier: Q9EPU5
Protein name: Tumor necrosis factor receptor superfamily member 21